# RrC8624_p1 targets

Organism: Raphanus raphanistrum
Source: PlantRegMap
Method: promoter scan with the factor's binding motif, no further support

Genes with the motif in their promoter (1464):
RrC10001_p1, RrC10009_p1, RrC1000_p1, RrC1000_p3, RrC10012_p1, RrC10022_p1, RrC10031_p1, RrC10042_p1, RrC10064_p1, RrC10075_p2, RrC1007_p2, RrC1008_p4, RrC10101_p1, RrC10137_p1, RrC1013_p6, RrC1013_p7, RrC1014_p1, RrC1014_p3, RrC10159_p2, RrC1016_p4, RrC10178_p1, RrC1017_p2, RrC10242_p1, RrC10260_p2, RrC1026_p6,
RrC10270_p2, RrC1027_p3, RrC10288_p1, RrC10293_p1, RrC102_p13, RrC102_p8, RrC10307_p1, RrC10383_p1, RrC103_p3, RrC10407_p1, RrC1040_p5, RrC1040_p6, RrC10412_p1, RrC1041_p3, RrC10425_p1, RrC10430_p1, RrC1044_p1, RrC10507_p1, RrC1053_p1, RrC1054_p4, RrC10571_p1, RrC1058_p3, RrC105_p3, RrC1060_p3, RrC10618_p1,
RrC10630_p1, RrC10654_p1, RrC10657_p1, RrC1067_p4, RrC1071_p1, RrC10728_p2, RrC10738_p1, RrC10764_p1, RrC10776_p1, RrC1077_p3, RrC10792_p2, RrC10817_p2, RrC10844_p2, RrC10878_p1, RrC1090_p4, RrC10911_p1, RrC10925_p1, RrC10951_p1, RrC1098_p5, RrC1099_p4, RrC10_p11, RrC1101_p1, RrC11023_p2, RrC11106_p1, RrC1111_p7,
RrC11131_p1, RrC11137_p1, RrC11177_p1, RrC11181_p2, RrC1118_p2, RrC1118_p3, RrC1118_p4, RrC1118_p5, RrC11199_p2, RrC11232_p1, RrC11249_p1, RrC11267_p1, RrC11268_p1, RrC11272_p1, RrC11280_p1, RrC11281_p1, RrC11322_p1, RrC11329_p1, RrC1133_p6, RrC11344_p1, RrC11345_p1, RrC11386_p2, RrC113_p6, RrC113_p7, RrC1141_p2,
RrC1142_p2, RrC11454_p1, RrC11505_p3, RrC11519_p3, RrC1152_p5, RrC1154_p1, RrC11552_p1, RrC11552_p2, RrC1155_p2, RrC11565_p1, RrC11574_p2, RrC11612_p1, RrC1161_p3, RrC11635_p1, RrC11666_p1, RrC11702_p1, RrC11711_p2, RrC11718_p1, RrC1175_p1, RrC11828_p1, RrC1185_p1, RrC11879_p1, RrC11895_p1, RrC11922_p1, RrC1194_p3,
RrC11952_p1, RrC11978_p1, RrC119_p3, RrC119_p4, RrC1200_p6, RrC12015_p2, RrC1201_p5, RrC12028_p2, RrC120_p10, RrC120_p5, RrC12107_p1, RrC12140_p1, RrC12168_p2, RrC12173_p1, RrC12181_p1, RrC1219_p2, RrC12245_p1, RrC12271_p1, RrC12310_p1, RrC12312_p1, RrC12317_p2, RrC1231_p3, RrC12353_p1, RrC12438_p1, RrC1248_p1,
RrC12510_p2, RrC1253_p6, RrC1254_p2, RrC12550_p2, RrC125_p3, RrC12626_p2, RrC12645_p2, RrC1266_p6, RrC12679_p1, RrC12681_p1, RrC12704_p2, RrC1279_p1, RrC12812_p2, RrC1284_p6, RrC12888_p1, RrC1289_p2, RrC128_p2, RrC128_p8, RrC12983_p1, RrC1299_p4, RrC1299_p5, RrC129_p1, RrC12_p2, RrC12_p4, RrC13000_p1,
RrC13002_p1, RrC1300_p2, RrC1301_p4, RrC1301_p5, RrC1303_p4, RrC1303_p6, RrC13042_p1, RrC13048_p1, RrC1305_p1, RrC13066_p2, RrC13076_p1, RrC1307_p5, RrC130_p7, RrC1315_p4, RrC1319_p3, RrC13212_p2, RrC13220_p1, RrC13229_p1, RrC13247_p1, RrC13266_p1, RrC1328_p2, RrC13299_p1, RrC1329_p2, RrC13306_p1, RrC1337_p3,
RrC1338_p3, RrC13402_p1, RrC13465_p1, RrC1347_p2, RrC13488_p1, RrC1348_p1, RrC13500_p1, RrC13500_p2, RrC1350_p4, RrC13534_p1, RrC1359_p3, RrC1359_p4, RrC1361_p1, RrC13620_p1, RrC13693_p1, RrC136_p10, RrC1370_p3, RrC1371_p3, RrC13723_p1, RrC13764_p2, RrC1376_p3, RrC13802_p1, RrC13824_p1, RrC1382_p3, RrC13852_p2,
RrC13879_p2, RrC13881_p1, RrC13894_p1, RrC1389_p1, RrC138_p2, RrC1391_p2, RrC13920_p1, RrC139_p11, RrC139_p5, RrC14016_p1, RrC1404_p1, RrC1404_p2, RrC140_p2, RrC140_p3, RrC14120_p1, RrC14130_p1, RrC14140_p1, RrC1414_p1, RrC14167_p2, RrC1416_p3, RrC14185_p1, RrC1418_p4, RrC141_p8, RrC14226_p2, RrC14250_p1,
RrC14262_p1, RrC1427_p1, RrC14316_p1, RrC1433_p2, RrC14346_p1, RrC1436_p6, RrC14398_p2, RrC1440_p3, RrC14426_p1, RrC1443_p1, RrC1445_p3, RrC1446_p2, RrC14538_p1, RrC14586_p1, RrC14648_p1, RrC146_p2, RrC14727_p1, RrC14731_p1, RrC1473_p4, RrC14759_p1, RrC147_p9, RrC14814_p1, RrC1482_p3, RrC1482_p4, RrC14844_p1,
RrC1487_p1, RrC1487_p2, RrC14890_p1, RrC148_p9, RrC14922_p1, RrC1493_p1, RrC14949_p1, RrC14961_p1, RrC14968_p1, RrC14978_p1, RrC14_p1, RrC14_p4, RrC15034_p1, RrC150_p6, RrC15136_p2, RrC1518_p7, RrC1519_p2, RrC15220_p1, RrC15229_p1, RrC15232_p1, RrC1525_p4, RrC15320_p1, RrC1532_p6, RrC15394_p1, RrC1540_p1,
RrC1543_p2, RrC1543_p3, RrC1543_p4, RrC15453_p1, RrC1554_p3, RrC1558_p2, RrC1561_p6, RrC15649_p1, RrC1566_p2, RrC15676_p1, RrC156_p3, RrC156_p4, RrC15708_p1, RrC15713_p1, RrC15743_p2, RrC15748_p2, RrC1574_p3, RrC1578_p2, RrC157_p9, RrC15828_p1, RrC15881_p1, RrC1592_p1, RrC15945_p1, RrC15977_p1, RrC15983_p1,
RrC15_p17, RrC15_p7, RrC1602_p2, RrC1602_p5, RrC1605_p3, RrC16079_p1, RrC1607_p3, RrC160_p4, RrC1635_p1, RrC1635_p5, RrC1651_p4, RrC1651_p5, RrC16565_p2, RrC16571_p2, RrC16577_p1, RrC1657_p3, RrC16637_p1, RrC1664_p5, RrC1672_p3, RrC1676_p1, RrC167_p3, RrC16801_p1, RrC16844_p1, RrC16901_p1, RrC16902_p1,
RrC16910_p2, RrC1697_p3, RrC1699_p3, RrC169_p11, RrC169_p12, RrC169_p13, RrC169_p7, RrC16_p7, RrC17009_p1, RrC17015_p1, RrC1709_p1, RrC170_p10, RrC170_p6, RrC170_p7, RrC1711_p5, RrC17132_p1, RrC17143_p1, RrC17175_p1, RrC1717_p7, RrC171_p8, RrC17225_p1, RrC17242_p2, RrC1724_p6, RrC17293_p1, RrC17294_p1,
RrC17316_p1, RrC1735_p1, RrC1740_p2, RrC1742_p1, RrC1745_p5, RrC1748_p4, RrC1754_p6, RrC1756_p2, RrC1758_p5, RrC1762_p1, RrC1767_p3, RrC1771_p1, RrC1771_p3, RrC1771_p4, RrC17726_p2, RrC17749_p2, RrC17783_p1, RrC17798_p1, RrC177_p2, RrC1782_p2, RrC178_p9, RrC17929_p1, RrC17935_p2, RrC1804_p5, RrC1807_p3,
RrC180_p4, RrC18119_p2, RrC1811_p2, RrC18160_p1, RrC18166_p1, RrC1819_p3, RrC181_p4, RrC18288_p1, RrC18291_p1, RrC182_p5, RrC18382_p1, RrC183_p6, RrC183_p8, RrC18402_p1, RrC18411_p1, RrC18469_p1, RrC18477_p1, RrC1847_p3, RrC1849_p2, RrC18583_p1, RrC1859_p1, RrC18607_p1, RrC18698_p1, RrC18699_p1, RrC18747_p2,
RrC1876_p3, RrC1880_p3, RrC1881_p3, RrC1886_p1, RrC1890_p2, RrC1890_p4, RrC18970_p1, RrC18996_p1, RrC18999_p1, RrC19013_p1, RrC19069_p1, RrC1906_p1, RrC19082_p1, RrC19086_p1, RrC19097_p1, RrC19111_p1, RrC19176_p1, RrC19246_p2, RrC19300_p1, RrC1939_p2, RrC19406_p1, RrC19425_p1, RrC19447_p1, RrC1947_p1, RrC1952_p1,
RrC19570_p1, RrC1959_p3, RrC1959_p6, RrC19630_p1, RrC1963_p4, RrC19651_p1, RrC1965_p1, RrC1971_p3, RrC19775_p1, RrC19836_p1, RrC1984_p2, RrC19858_p1, RrC1985_p5, RrC1986_p3, RrC198_p2, RrC198_p4, RrC1992_p5, RrC19960_p1, RrC1998_p1, RrC199_p15, RrC1_p13, RrC1_p26, RrC1_p27, RrC1_p9, RrC20018_p1,
RrC2003_p1, RrC200_p5, RrC2010_p6, RrC2014_p2, RrC2020_p1, RrC2026_p2, RrC2036_p3, RrC203_p2, RrC2040_p3, RrC2045_p2, RrC2055_p3, RrC20625_p1, RrC20634_p1, RrC20664_p1, RrC20679_p1, RrC2067_p5, RrC2073_p2, RrC20850_p2, RrC2092_p1, RrC20937_p1, RrC2093_p4, RrC21045_p2, RrC21113_p1, RrC2116_p4, RrC21204_p1,
RrC2120_p3, RrC21234_p1, RrC2123_p2, RrC2124_p4, RrC212_p5, RrC21301_p2, RrC21350_p1, RrC2135_p1, RrC2140_p2, RrC21411_p1, RrC2141_p1, RrC2146_p3, RrC2153_p2, RrC2157_p3, RrC21587_p1, RrC21592_p1, RrC2160_p2, RrC2161_p2, RrC21660_p1, RrC2166_p3, RrC2166_p4, RrC21674_p1, RrC2170_p4, RrC21718_p1, RrC2177_p3,
RrC217_p3, RrC2182_p2, RrC2186_p1, RrC21879_p1, RrC21893_p1, RrC2193_p1, RrC2197_p1, RrC2198_p1, RrC2200_p4, RrC22069_p1, RrC22171_p1, RrC22192_p1, RrC22198_p1, RrC22262_p1, RrC222_p2, RrC22337_p1, RrC2237_p2, RrC2237_p4, RrC22450_p2, RrC2245_p2, RrC22672_p1, RrC22676_p1, RrC227_p4, RrC2287_p3, RrC2291_p2,
RrC22927_p1, RrC2293_p1, RrC2295_p2, RrC22967_p1, RrC2296_p1, RrC2297_p4, RrC229_p10, RrC23003_p1, RrC2300_p5, RrC23075_p1, RrC2311_p2, RrC23154_p1, RrC2318_p3, RrC23219_p1, RrC23245_p1, RrC2348_p2, RrC23491_p1, RrC23498_p1, RrC234_p11, RrC2361_p3, RrC2368_p4, RrC23833_p2, RrC23852_p1, RrC23860_p1, RrC2388_p1,
RrC238_p4, RrC2392_p3, RrC2394_p1, RrC2395_p3, RrC2397_p6, RrC24129_p1, RrC241_p6, RrC24298_p1, RrC2431_p2, RrC24368_p1, RrC24376_p1, RrC244_p6, RrC2453_p1, RrC2459_p2, RrC24602_p1, RrC2473_p2, RrC2473_p3, RrC2477_p2, RrC2479_p1, RrC2480_p5, RrC24833_p1, RrC24881_p1, RrC2490_p2, RrC2494_p1, RrC249_p1,
RrC2504_p1, RrC2517_p4, RrC2522_p1, RrC2522_p5, RrC2526_p3, RrC25297_p1, RrC2531_p2, RrC2533_p3, RrC2534_p3, RrC2537_p2, RrC2539_p2, RrC2543_p1, RrC25447_p2, RrC2551_p3, RrC25544_p1, RrC25544_p2, RrC255_p4, RrC255_p7, RrC25651_p1, RrC256_p1, RrC2578_p1, RrC257_p8, RrC2592_p1, RrC25945_p1, RrC25963_p1,
RrC26138_p1, RrC2625_p3, RrC2635_p4, RrC2647_p1, RrC26529_p1, RrC2658_p2, RrC2660_p1, RrC2660_p2, RrC266_p5, RrC26704_p1, RrC2671_p1, RrC26733_p1, RrC2691_p3, RrC26962_p1, RrC2697_p3, RrC269_p1, RrC269_p4, RrC26_p16, RrC27046_p1, RrC27111_p1, RrC27150_p1, RrC27163_p1, RrC2724_p1, RrC27266_p1, RrC27268_p1,
RrC272_p4, RrC272_p7, RrC27321_p1, RrC27321_p2, RrC2732_p2, RrC273_p3, RrC2745_p2, RrC2750_p1, RrC27514_p1, RrC2759_p1, RrC2761_p1, RrC2763_p1, RrC2763_p2, RrC27681_p1, RrC27687_p1, RrC27718_p1, RrC2775_p1, RrC2776_p1, RrC2778_p5, RrC2780_p3, RrC27869_p1, RrC278_p3, RrC2793_p2, RrC27943_p1, RrC2802_p2,
RrC2809_p2, RrC28167_p1, RrC2817_p1, RrC281_p5, RrC2822_p4, RrC2831_p4, RrC2837_p3, RrC28399_p1, RrC283_p5, RrC28453_p1, RrC2849_p1, RrC2855_p2, RrC285_p5, RrC2863_p1, RrC2881_p3, RrC2882_p2, RrC2887_p4, RrC2888_p1, RrC2895_p1, RrC2899_p4, RrC2900_p2, RrC292_p11, RrC2931_p1, RrC2932_p2, RrC2939_p2,
RrC2944_p3, RrC2947_p4, RrC294_p2, RrC29756_p1, RrC2990_p3, RrC2991_p3, RrC299_p2, RrC2_p21, RrC2_p9, RrC300_p4, RrC3010_p3, RrC3017_p4, RrC3018_p1, RrC301_p2, RrC3027_p4, RrC3035_p2, RrC3037_p2, RrC3047_p2, RrC30590_p1, RrC3064_p2, RrC306_p1, RrC306_p7, RrC3072_p1, RrC30774_p1, RrC307_p1,
RrC3082_p4, RrC3083_p3, RrC30847_p1, RrC30895_p1, RrC308_p4, RrC30932_p1, RrC30993_p1, RrC3100_p2, RrC31020_p1, RrC3103_p5, RrC3105_p1, RrC3116_p3, RrC3134_p4, RrC3135_p2, RrC3138_p3, RrC3140_p3, RrC3171_p1, RrC31795_p1, RrC3181_p2, RrC31866_p1, RrC31920_p1, RrC3203_p1, RrC3210_p1, RrC3210_p2, RrC32190_p1,
RrC32190_p2, RrC321_p5, RrC322_p7, RrC3246_p1, RrC3247_p1, RrC324_p2, RrC324_p6, RrC32510_p1, RrC3262_p3, RrC3279_p3, RrC3284_p2, RrC3284_p3, RrC3297_p1, RrC32_p11, RrC3307_p3, RrC330_p2, RrC3310_p2, RrC33172_p1, RrC33203_p1, RrC3326_p2, RrC3331_p1, RrC3333_p1, RrC3338_p3, RrC333_p5, RrC33465_p1,
RrC3352_p1, RrC3368_p2, RrC3370_p2, RrC3384_p2, RrC3413_p1, RrC3424_p1, RrC3437_p1, RrC3438_p4, RrC3448_p3, RrC3449_p3, RrC3457_p1, RrC3465_p2, RrC346_p2, RrC346_p3, RrC347_p8, RrC3481_p2, RrC3488_p3, RrC348_p5, RrC348_p6, RrC34943_p1, RrC3499_p2, RrC349_p5, RrC35001_p1, RrC3513_p2, RrC351_p5,
RrC3522_p2, RrC35235_p1, RrC3544_p1, RrC3549_p1, RrC3553_p3, RrC35568_p1, RrC3557_p2, RrC357_p10, RrC357_p2, RrC3585_p2, RrC3586_p5, RrC3607_p1, RrC3607_p2, RrC3612_p4, RrC3631_p2, RrC36325_p1, RrC3639_p2, RrC36479_p1, RrC364_p1, RrC3664_p1, RrC3669_p1, RrC3669_p3, RrC3674_p2, RrC3684_p2, RrC368_p2,
RrC3690_p2, RrC36_p4, RrC3702_p1, RrC3703_p3, RrC3711_p1, RrC3714_p2, RrC3722_p2, RrC372_p6, RrC3743_p1, RrC3759_p2, RrC375_p2, RrC375_p4, RrC37620_p1, RrC3765_p2, RrC3769_p3, RrC376_p8, RrC3783_p3, RrC3794_p1, RrC379_p1, RrC37_p10, RrC37_p2, RrC37_p3, RrC3800_p2, RrC3800_p3, RrC380_p13,
RrC381_p3, RrC382_p8, RrC3831_p3, RrC3835_p2, RrC3836_p1, RrC3842_p2, RrC384_p5, RrC3852_p1, RrC386_p2, RrC386_p5, RrC3895_p1, RrC38_p6, RrC3903_p3, RrC3906_p1, RrC3919_p3, RrC392_p3, RrC3933_p2, RrC3936_p3, RrC39778_p1, RrC3982_p4, RrC3991_p5, RrC399_p1, RrC3_p12, RrC3_p8, RrC4007_p2,
RrC4008_p1, RrC4013_p3, RrC403_p1, RrC40422_p1, RrC4042_p1, RrC4043_p2, RrC4052_p2, RrC4054_p2, RrC4065_p1, RrC406_p5, RrC4093_p2, RrC4113_p2, RrC4118_p2, RrC4118_p3, RrC411_p7, RrC4121_p1, RrC4121_p2, RrC4128_p3, RrC412_p7, RrC412_p8, RrC4133_p3, RrC4150_p1, RrC4153_p1, RrC4163_p4, RrC4186_p2,
RrC4188_p3, RrC418_p3, RrC4195_p1, RrC4198_p1, RrC41_p7, RrC420_p5, RrC4216_p1, RrC4218_p1, RrC421_p6, RrC4222_p2, RrC4230_p1, RrC4233_p1, RrC4239_p2, RrC4240_p2, RrC4241_p1, RrC4242_p2, RrC4243_p2, RrC4249_p1, RrC426_p3, RrC426_p4, RrC4272_p1, RrC4289_p4, RrC42966_p1, RrC4296_p1, RrC4297_p1,
RrC429_p6, RrC4304_p1, RrC430_p2, RrC430_p9, RrC4327_p2, RrC4330_p2, RrC4339_p3, RrC4341_p1, RrC434_p6, RrC4350_p2, RrC4356_p2, RrC4357_p1, RrC435_p3, RrC43812_p1, RrC438_p4, RrC43_p15, RrC43_p5, RrC43_p7, RrC4417_p1, RrC442_p4, RrC4476_p1, RrC4478_p2, RrC4479_p3, RrC4496_p1, RrC44_p6,
RrC44_p9, RrC4503_p2, RrC451_p10, RrC4522_p1, RrC4523_p2, RrC4525_p1, RrC4542_p1, RrC4545_p1, RrC454_p6, RrC4554_p2, RrC4563_p3, RrC4566_p2, RrC4585_p2, RrC459_p1, RrC45_p13, RrC45_p14, RrC4614_p1, RrC466_p5, RrC467_p4, RrC46877_p1, RrC470_p4, RrC4712_p1, RrC4714_p1, RrC4719_p1, RrC4729_p3,
RrC4733_p1, RrC4741_p1, RrC4744_p1, RrC4762_p2, RrC4765_p1, RrC4767_p2, RrC4775_p1, RrC4828_p1, RrC4835_p2, RrC483_p2, RrC483_p6, RrC4861_p2, RrC48677_p1, RrC4871_p2, RrC487_p3, RrC4883_p2, RrC4886_p1, RrC4899_p1, RrC48_p1, RrC48_p11, RrC48_p17, RrC48_p8, RrC4905_p1, RrC4924_p5, RrC4925_p3,
RrC4929_p1, RrC4933_p2, RrC4935_p2, RrC493_p1, RrC4955_p3, RrC4964_p2, RrC4964_p3, RrC4965_p1, RrC4969_p3, RrC4970_p1, RrC4973_p2, RrC497_p8, RrC4997_p1, RrC499_p1, RrC500_p3, RrC507_p1, RrC507_p2, RrC5082_p3, RrC5095_p2, RrC5097_p3, RrC50_p9, RrC5104_p1, RrC5127_p3, RrC5155_p1, RrC515_p3,
RrC515_p4, RrC516_p2, RrC5171_p1, RrC5172_p1, RrC51_p3, RrC5200_p2, RrC5203_p1, RrC5208_p1, RrC5208_p2, RrC5212_p1, RrC5223_p1, RrC522_p6, RrC5233_p1, RrC525_p7, RrC5273_p2, RrC5287_p1, RrC52_p7, RrC5309_p1, RrC5350_p1, RrC5352_p1, RrC5357_p1, RrC5371_p1, RrC5373_p1, RrC5376_p3, RrC5386_p1,
RrC5393_p1, RrC539_p9, RrC53_p10, RrC5401_p1, RrC5410_p2, RrC5416_p5, RrC5418_p1, RrC541_p5, RrC5432_p5, RrC5432_p6, RrC5438_p5, RrC5447_p2, RrC5451_p2, RrC546_p1, RrC546_p5, RrC5475_p3, RrC5485_p1, RrC5497_p1, RrC550_p3, RrC550_p4, RrC5511_p2, RrC551_p1, RrC552_p1, RrC555_p5, RrC5561_p1,
RrC556_p3, RrC557_p3, RrC5580_p1, RrC5581_p1, RrC5585_p2, RrC5594_p2, RrC5594_p3, RrC5595_p1, RrC559_p3, RrC55_p2, RrC5611_p2, RrC5613_p1, RrC5625_p2, RrC563_p1, RrC5648_p3, RrC5657_p4, RrC5684_p1, RrC5686_p1, RrC568_p3, RrC5700_p1, RrC5712_p1, RrC5734_p3, RrC5739_p1, RrC5747_p1, RrC5747_p2,
RrC5762_p1, RrC5776_p1, RrC578_p2, RrC579_p1, RrC57_p2, RrC5808_p3, RrC582_p1, RrC5857_p2, RrC585_p1, RrC5863_p1, RrC5865_p3, RrC5894_p2, RrC5900_p3, RrC590_p2, RrC590_p8, RrC590_p9, RrC5971_p1, RrC597_p4, RrC5998_p2, RrC59_p1, RrC6005_p3, RrC6007_p2, RrC6027_p3, RrC6055_p1, RrC6056_p1,
RrC605_p6, RrC6065_p1, RrC6068_p2, RrC608_p3, RrC6094_p1, RrC60_p2, RrC610_p6, RrC6118_p1, RrC6126_p1, RrC614_p7, RrC6163_p2, RrC6169_p2, RrC616_p4, RrC6170_p3, RrC6187_p1, RrC6195_p2, RrC6199_p2, RrC619_p4, RrC61_p7, RrC6215_p3, RrC6215_p4, RrC6215_p5, RrC6229_p1, RrC622_p3, RrC622_p4,
RrC6248_p3, RrC6257_p2, RrC6261_p1, RrC6261_p2, RrC6263_p1, RrC6272_p2, RrC6274_p1, RrC6313_p2, RrC6314_p1, RrC633_p2, RrC6355_p2, RrC636_p4, RrC6370_p1, RrC638_p5, RrC6407_p1, RrC6409_p2, RrC6417_p1, RrC6419_p2, RrC64262_p1, RrC644_p1, RrC6457_p1, RrC645_p4, RrC645_p6, RrC6506_p1, RrC6506_p2,
RrC651_p4, RrC6557_p4, RrC658_p2, RrC65_p6, RrC6652_p1, RrC6672_p1, RrC667_p2, RrC6684_p2, RrC6690_p1, RrC6694_p4, RrC6695_p1, RrC66_p2, RrC6701_p1, RrC6701_p2, RrC6704_p2, RrC6710_p1, RrC6738_p1, RrC6755_p1, RrC675_p2, RrC6775_p3, RrC6782_p1, RrC678_p4, RrC6870_p1, RrC6870_p2, RrC6882_p1,
RrC68_p4, RrC6922_p1, RrC692_p2, RrC695_p4, RrC6974_p1, RrC6975_p1, RrC6982_p4, RrC6_p4, RrC700_p2, RrC700_p3, RrC7015_p1, RrC7018_p1, RrC701_p4, RrC7037_p2, RrC703_p1, RrC7045_p2, RrC7049_p2, RrC7051_p2, RrC7053_p1, RrC7061_p1, RrC706_p3, RrC7073_p2, RrC7092_p1, RrC70_p10, RrC7130_p1,
RrC7130_p2, RrC7132_p1, RrC713_p3, RrC713_p4, RrC7152_p1, RrC7158_p2, RrC7172_p2, RrC7183_p3, RrC7198_p1, RrC7200_p1, RrC7206_p2, RrC7208_p2, RrC721_p1, RrC7224_p1, RrC7264_p1, RrC7266_p1, RrC7272_p2, RrC727_p4, RrC728_p6, RrC7292_p1, RrC7293_p3, RrC7294_p1, RrC7295_p1, RrC7307_p1, RrC7308_p1,
RrC730_p1, RrC730_p2, RrC7314_p1, RrC7320_p1, RrC732_p4, RrC7337_p1, RrC734_p1, RrC7353_p1, RrC735_p2, RrC736_p2, RrC736_p3, RrC7379_p1, RrC738_p4, RrC7398_p2, RrC740_p2, RrC740_p3, RrC740_p4, RrC7421_p3, RrC7428_p2, RrC743_p3, RrC7454_p2, RrC7474_p1, RrC7493_p1, RrC7494_p1, RrC7495_p1,
RrC7508_p1, RrC752_p4, RrC7538_p1, RrC7541_p1, RrC7541_p2, RrC7551_p1, RrC75_p4, RrC7611_p2, RrC7626_p2, RrC7634_p1, RrC763_p4, RrC763_p5, RrC764_p3, RrC7690_p1, RrC76_p10, RrC7734_p1, RrC774_p3, RrC7761_p1, RrC777_p6, RrC777_p8, RrC7787_p1, RrC778_p5, RrC778_p6, RrC7796_p1, RrC780_p3,
RrC7817_p2, RrC7821_p2, RrC785_p5, RrC7892_p2, RrC791_p1, RrC795_p7, RrC7975_p1, RrC7975_p2, RrC799_p7, RrC79_p10, RrC7_p12, RrC803_p3, RrC8072_p2, RrC8088_p2, RrC809_p2, RrC80_p13, RrC8123_p2, RrC8124_p1, RrC812_p6, RrC8131_p3, RrC8145_p1, RrC8153_p1, RrC815_p7, RrC8190_p2, RrC8232_p2,
RrC823_p6, RrC8242_p1, RrC824_p5, RrC828_p1, RrC828_p5, RrC82_p3, RrC8310_p2, RrC8317_p2, RrC8320_p2, RrC832_p6, RrC832_p8, RrC8368_p2, RrC837_p3, RrC8383_p1, RrC838_p3, RrC8397_p2, RrC83_p9, RrC8414_p3, RrC8419_p2, RrC841_p3, RrC8422_p1, RrC8424_p1, RrC8440_p2, RrC8449_p1, RrC844_p5,
RrC845_p5, RrC8468_p2, RrC8470_p1, RrC8490_p1, RrC84_p7, RrC8507_p1, RrC8529_p2, RrC8535_p1, RrC8541_p1, RrC8551_p1, RrC8552_p1, RrC857_p1, RrC8582_p1, RrC8584_p1, RrC85_p8, RrC862_p6, RrC8631_p1, RrC8634_p1, RrC8641_p1, RrC8652_p4, RrC8662_p4, RrC86_p14, RrC86_p8, RrC874_p1, RrC8765_p2,
RrC8767_p2, RrC8774_p1, RrC878_p2, RrC878_p4, RrC8797_p1, RrC8808_p2, RrC8814_p2, RrC8815_p1, RrC882_p3, RrC8867_p3, RrC8868_p1, RrC8877_p1, RrC8915_p2, RrC892_p3, RrC892_p4, RrC892_p7, RrC8937_p1, RrC8974_p2, RrC8_p10, RrC8_p5, RrC9006_p1, RrC9021_p1, RrC9028_p2, RrC903_p4, RrC9042_p1,
RrC9050_p2, RrC905_p6, RrC906_p6, RrC9070_p1, RrC907_p6, RrC9089_p1, RrC908_p9, RrC9090_p1, RrC9109_p2, RrC910_p1, RrC9111_p1, RrC9113_p1, RrC9127_p1, RrC9137_p2, RrC9158_p1, RrC9163_p2, RrC9172_p1, RrC917_p3, RrC9194_p1, RrC9194_p2, RrC9220_p2, RrC922_p2, RrC9257_p1, RrC92_p3, RrC9301_p1,
RrC930_p6, RrC933_p2, RrC933_p3, RrC9346_p1, RrC9365_p1, RrC93_p3, RrC942_p2, RrC9478_p1, RrC947_p6, RrC9481_p1, RrC9499_p2, RrC949_p2, RrC94_p8, RrC9502_p1, RrC9509_p3, RrC9522_p2, RrC9529_p1, RrC953_p5, RrC9546_p1, RrC9593_p1, RrC959_p8, RrC964_p3, RrC9701_p1, RrC9710_p2, RrC9733_p2,
RrC97_p2, RrC9818_p1, RrC9853_p2, RrC9879_p1, RrC987_p4, RrC9881_p1, RrC990_p6, RrC9919_p1, RrC9927_p1, RrC992_p4, RrC992_p5, RrC9941_p2, RrC9967_p2, RrC996_p3
